Phenylpropanoid biosynthesis in Plasmodium yoelii yoelii 17XNL
Subsystem of Path2Models BMID000000141419, a genome-scale metabolic model of Plasmodium yoelii yoelii 17XNL. It holds 4 reactions and 2 genes.
The model assigns no subsystems; reactions are grouped by the KEGG pathway of their KEGG reaction, so a group may be only a fragment of its pathway. Arrows are two-way because the pipeline did not curate directions.

1. Donor:hydrogen-peroxide oxidoreductase, EC 1.11.1.21, 1.11.1.7
   4-hydroxycinnamyl alcohol ⇌ p-hydroxyphenyl lignin  (intracellular)
   Genes: PY04285
   KEGG R04007

2. Donor:hydrogen-peroxide oxidoreductase, EC 1.11.1.21, 1.11.1.7
   coniferol ⇌ guaiacyl lignin  (intracellular)
   Genes: PY04285
   KEGG R02596

3. Donor:hydrogen-peroxide oxidoreductase, EC 1.11.1.21, 1.11.1.7
   sinapyl alcohol ⇌ syringal lignin  (intracellular)
   Genes: PY04285
   KEGG R03919

4. beta-D-Glucosyl-2-coumarinate glucohydrolase, EC 3.2.1.21
   H2O + cis-beta-D-glucosyl-2-hydroxycinnamate ⇌ cis-2-coumarate + D-glucopyranose  (intracellular)
   Genes: PY07716
   KEGG R04998

Genes: PY04285, PY07716